Organism: Physcomitrella patens
Source: PlantRegMap
Method: promoter scan with the factor's binding motif, no further support

Genes with the motif in their promoter (253):
Pp3c15_200, Pp3c9_23740, Pp3c14_8410, Pp3c16_8740, Pp3c11_3010, Pp3c5_2080, Pp3c18_6440, Pp3c17_1140, Pp3c7_6140, Pp3c7_25560, Pp3c22_2200, Pp3c15_5110, Pp3s155_70, Pp3s58_310, Pp3c20_5390, Pp3c8_16440, Pp3c19_1060, Pp3c23_5630, Pp3c9_10120, Pp3c11_11540, Pp3c8_9900, Pp3c23_15950, Pp3c10_6780, Pp3c15_8000, Pp3c23_22690,
Pp3c23_9910, Pp3s30_562, Pp3c2_5490, Pp3c16_7350, Pp3c24_2610, Pp3s42_119, Pp3c3_30759, Pp3c6_4335, Pp3c7_13100, Pp3c11_24760, Pp3c5_25710, Pp3c27_6350, Pp3c22_17900, Pp3c26_11360, Pp3c6_22800, Pp3c17_12999, Pp3c3_2320, Pp3c6_28760, Pp3c17_18120, Pp3c20_5760, Pp3c15_15960, Pp3c12_18480, Pp3c12_19000, Pp3c6_13450, Pp3c10_12040,
Pp3c18_600, Pp3c2_15900, Pp3c1_41760, Pp3c25_7490, Pp3c2_13490, Pp3c26_15780, Pp3c2_17830, Pp3c3_27350, Pp3c2_15200, Pp3c17_12370, Pp3c2_2660, Pp3c14_14080, Pp3c8_24907, Pp3c26_3030, Pp3c5_8770, Pp3c2_3520, Pp3c11_3030, Pp3c15_19690, Pp3c1_41260, Pp3c17_18730, Pp3c14_9970, Pp3c22_3930, Pp3c13_18080, Pp3c1_37166, Pp3c1_34830,
Pp3c22_12100, Pp3c22_8970, Pp3c13_4339, Pp3c10_9460, Pp3c17_10, Pp3c4_7780, Pp3c13_4320, Pp3c17_5820, Pp3c7_22140, Pp3c11_18000, Pp3c19_1062, Pp3c15_11790, Pp3c6_11980, Pp3c2_9980, Pp3c15_16831, Pp3c18_22359, Pp3c13_13150, Pp3c19_4858, Pp3c19_17620, Pp3c11_1100, Pp3c17_8360, Pp3c16_8950, Pp3c16_16690, Pp3c19_5790, Pp3c24_11460,
Pp3c3_3180, Pp3c11_26150, Pp3c4_14910, Pp3c7_25140, Pp3c1_35675, Pp3c16_10580, Pp3c12_18890, Pp3c13_13850, Pp3c23_1030, Pp3c21_16620, Pp3c16_10240, Pp3c26_7260, Pp3c2_32200, Pp3c13_20310, Pp3c2_25920, Pp3c5_11160, Pp3c26_5860, Pp3c13_10500, Pp3c3_4891, Pp3c11_17600, Pp3c6_10750, Pp3c17_3620, Pp3c23_16220, Pp3c16_22910, Pp3c4_31630,
Pp3c25_7414, Pp3c4_28620, Pp3c3_29700, Pp3c3_29680, Pp3c10_18900, Pp3c24_4040, Pp3c2_4600, Pp3s46_170, Pp3c2_890, Pp3c1_28560, Pp3s32_440, Pp3c5_7900, Pp3c21_11360, Pp3c2_3590, Pp3c3_28240, Pp3c5_4160, Pp3c7_21260, Pp3c15_7990, Pp3c8_17610, Pp3c10_24550, Pp3c3_29690, Pp3c9_410, Pp3c13_4510, Pp3c6_4500, Pp3c2_27680,
Pp3c17_15250, Pp3c16_19939, Pp3c8_3666, Pp3c12_7950, Pp3c9_10980, Pp3c15_14900, Pp3c1_40330, Pp3c24_7171, Pp3c9_8580, Pp3c20_20480, Pp3c1_31940, Pp3c4_17220, Pp3c5_5440, Pp3c10_5740, Pp3c20_6990, Pp3c12_18500, Pp3c20_10150, Pp3c11_24770, Pp3c6_12850, Pp3c1_31740, Pp3c4_11550, Pp3c16_8770, Pp3c7_15380, Pp3c1_22120, Pp3c1_16870,
Pp3c13_19350, Pp3c17_931, Pp3c14_1430, Pp3c15_24032, Pp3c23_6260, Pp3c12_18120, Pp3c9_1930, Pp3c3_37820, Pp3c4_31430, Pp3c1_35110, Pp3c7_15400, Pp3c2_14470, Pp3c25_10450, Pp3c21_9071, Pp3c7_19630, Pp3c4_6140, Pp3c15_16100, Pp3c3_25540, Pp3c9_12850, Pp3c25_2260, Pp3c22_15880, Pp3c25_6740, Pp3c17_13610, Pp3c13_6570, Pp3c1_38420,
Pp3c12_18499, Pp3c8_3600, Pp3c5_19480, Pp3c10_24540, Pp3c9_12661, MT2, Pp3c2_11410, Pp3c26_1910, Pp3c9_18530, Pp3c22_11700, Pp3c9_12650, Pp3c1_39640, Pp3c4_28040, Pp3s32_430, Pp3c15_16870, Pp3c2_38440, Pp3c20_22630, Pp3c4_7510, Pp3c8_2260, Pp3c4_28450, Pp3c12_5930, Pp3c4_20430, Pp3c19_5780, Pp3c22_12110, Pp3c9_23470,
Pp3c3_16360, Pp3c16_16710, Pp3c22_320, Pp3c19_1061, Pp3c11_7720, Pp3c11_15590, Pp3c10_21510, Pp3c22_322, Pp3c20_10030, Pp3c26_4740, Pp3c1_14940, Pp3c1_6630, Pp3c14_2570, Pp3c2_9460, Pp3c12_23210, Pp3c5_7060, Pp3c8_25250, Pp3c14_2574, Pp3s30_800, Pp3c17_930, Pp3c9_16970, Pp3c12_3350, Pp3c22_14550, Pp3c8_18960, Pp3c23_18360,
Pp3c20_17580, Pp3c1_29660, Pp3c23_16940

Regulon: Pp3c16_6100 targets
